EMBL GEMs Neoasaia chiangmaiensis NBRC 101099: Arginine and proline metabolism
Organism: Neoasaia chiangmaiensis NBRC 101099
32 reactions and 26 genes.
The model file names no subsystems; reactions are grouped by the subsystem or pathway that their identifiers have in BiGG, VMH, KEGG or MetaCyc, so a group may be only a fragment of its pathway.

- N2-Acetyl-L-ornithine + H2O → Acetate + Ornithine in the cytosol. Acetylornithine deacetylase (EC 3.5.1.16), encoded by WP_077808332.1.
- Carbamoyl phosphate + Ornithine ⇌ L-Citrulline + H+ + Phosphate in the cytosol. Ornithine carbamoyltransferase (EC 2.1.3.3), encoded by WP_077806904.1.
- L-Aspartate + ATP + L-Citrulline → AMP + N(omega)-(L-Arginino)succinate + H+ + Diphosphate in the cytosol. Argininosuccinate synthase (EC 6.3.4.5), encoded by WP_077807764.1.
- N(omega)-(L-Arginino)succinate ⇌ L-Arginine + Fumarate in the cytosol. Argininosuccinate lyase (EC 4.3.2.1), no gene assigned.
- Ornithine → Ammonium + L-Proline in the cytosol. Ornithine cyclodeaminase (EC 4.3.1.12), encoded by WP_077807474.1.
- FAD + L-Proline → 1-Pyrroline-5-carboxylate + FADH2 + H+ in the cytosol. Proline dehydrogenase (EC 1.5.99.8), encoded by WP_077807472.1 or WP_077807788.1.
- 1-Pyrroline-5-carboxylate + 2 H2O + NAD+ → L-Glutamate + H+ + NADH in the cytosol. 1-pyrroline-5-carboxylate dehydrogenase (EC 1.5.1.12), encoded by WP_077807472.1 or WP_077807788.1.
- Acetyl-CoA + L-Glutamate → N-Acetyl-L-glutamate + CoA + H+ in the cytosol. N-acetylglutamate synthase (EC 2.3.1.1), encoded by WP_077808343.1.
- N-Acetyl-L-glutamate + ATP → N-Acetyl-L-glutamyl 5-phosphate + ADP in the cytosol. Acetylglutamate kinase (EC 2.7.2.8), encoded by WP_077807395.1.
- N-Acetyl-L-glutamate 5-semialdehyde + NADP+ + Phosphate ⇌ N-Acetyl-L-glutamyl 5-phosphate + H+ + NADPH in the cytosol. N-acetyl-g-glutamyl-phosphate reductase (EC 1.2.1.38), encoded by WP_077807665.1.
- N2-Acetyl-L-ornithine + 2-Oxoglutarate ⇌ N-Acetyl-L-glutamate 5-semialdehyde + L-Glutamate in the cytosol. Acetylornithine transaminase (EC 2.6.1.11), encoded by WP_077806903.1.
- N-Acetyl-L-glutamate 5-semialdehyde + H2O → Acetate + L-Glutamate 5-semialdehyde in the cytosol. N-acetylornithine deacetylase, encoded by WP_077808332.1.
- L-Glutamate 5-semialdehyde → 1-Pyrroline-5-carboxylate + H+ + H2O in the cytosol. L-glutamate 5-semialdehyde dehydratase (spontaneous), spontaneous (no gene).
- 1-Pyrroline-5-carboxylate + 2 H+ + NADPH → NADP+ + L-Proline in the cytosol. Pyrroline-5-carboxylate reductase (EC 1.5.1.2), encoded by WP_077807114.1.
- ATP + L-Glutamate → ADP + L-Glutamate 5-phosphate in the cytosol. Glutamate 5-kinase (EC 2.7.2.11), encoded by WP_077805781.1.
- L-Glutamate 5-phosphate + H+ + NADPH → L-Glutamate 5-semialdehyde + NADP+ + Phosphate in the cytosol. Glutamate-5-semialdehyde dehydrogenase (EC 1.2.1.41), encoded by WP_077807126.1.
- L-Glutamate + 2-keto-4-methylthiobutyrate → 2-Oxoglutarate + L-Methionine in the cytosol. 2-keto-4-methylthiobutyrate transamination (EC 2.6.1.5, 2.6.1.57), encoded by WP_077806525.1.
- 4-Aminobutanoate + 2-Oxoglutarate → L-Glutamate + Succinic semialdehyde in the cytosol. 4-aminobutyrate transaminase (EC 2.6.1.19), encoded by WP_077806903.1.
- H2O + NAD+ + Succinic semialdehyde → 2 H+ + NADH + Succinate in the cytosol. Succinate-semialdehyde dehydrogenase (NAD) (EC 1.2.1.24), encoded by WP_077806959.1 or WP_077808129.1 or WP_077808185.1.
- H2O + NADP+ + Succinic semialdehyde → 2 H+ + NADPH + Succinate in the cytosol. Succinate-semialdehyde dehydrogenase (NADP) (EC 1.2.1.79), encoded by WP_077806959.1 or WP_077808129.1 or WP_077808185.1.
- 2-Oxoglutarate + Ornithine → L-Glutamate + L-Glutamate 5-semialdehyde in the cytosol. Ornithine transaminase (EC 2.6.1.13), encoded by WP_077806903.1.
- 2-Oxoglutarate + Putrescine → 4-Aminobutanal + L-Glutamate in the cytosol. Putrescine Transaminase (EC 2.6.1.82), no gene assigned.
- H+ + Ornithine → CO2 + Putrescine in the cytosol. Ornithine Decarboxylase (EC 4.1.1.17), encoded by WP_077806534.1.
- S-Adenosylmethioninamine + Putrescine → 5-Methylthioadenosine + H+ + Spermidine in the cytosol. Spermidine synthase (EC 2.5.1.16), encoded by WP_077806790.1.
- 5-Methylthioadenosine + Phosphate → Adenine + 5-Methylthio-5-deoxy-D-ribose 1-phosphate in the cytosol. 5  methylthioadenosine phosphorylase (EC 2.4.2.28), encoded by WP_077806114.1.
- 5-Methylthio-5-deoxy-D-ribose 1-phosphate ⇌ 5-Methylthio-5-deoxy-D-ribulose 1-phosphate in the cytosol. 5-methylthioribose-1-phosphate isomerase (EC 5.3.1.23), encoded by WP_077805805.1 or WP_077807351.1.
- 5-Methylthio-5-deoxy-D-ribulose 1-phosphate → H2O + 2,3-diketo-5-methylthio-1-phosphopentane in the cytosol. 5-Methylthio-5-deoxy-D-ribulose 1-phosphate dehydratase (EC 4.2.1.109), encoded by WP_077806888.1.
- H2O + O2 + 2,3-diketo-5-methylthio-1-phosphopentane → Formate + 2 H+ + Phosphate + 2-keto-4-methylthiobutyrate in the cytosol. 2,3-diketo-5-methylthio-1-phosphopentane degradation reaction, no gene assigned.
- 3 H2O + 2,3-diketo-5-methylthio-1-phosphopentane → Formate + 6 H+ + Phosphate + 2-keto-4-methylthiobutyrate in the cytosol. 2 3 diketo 5 methylthio 1 phosphopentane degradation reaction, no gene assigned.
- S-Adenosyl-L-methionine + H+ → S-Adenosylmethioninamine + CO2 in the cytosol. Adenosylmethionine decarboxylase (EC 4.1.1.50), encoded by WP_077806789.1.
- 2 ATP + L-Glutamine + H2O + Bicarbonate → 2 ADP + Carbamoyl phosphate + L-Glutamate + 2 H+ + Phosphate in the cytosol. Carbamoyl-phosphate synthase (glutamine-hydrolysing) (EC 6.3.5.5), encoded by WP_077806427.1 or WP_077806428.1 or (WP_077806427.1 and WP_077806428.1).
- 5-Methylthio-D-ribose + ATP → ADP + H+ + 5-Methylthio-5-deoxy-D-ribose 1-phosphate in the cytosol. 5-methylthioribose kinase (EC 2.7.1.100), encoded by WP_077807351.1.

Genes: WP_077806903.1, WP_077807395.1, WP_077808343.1, WP_077808332.1, WP_077806789.1, WP_077807665.1, WP_077807764.1, WP_077806427.1, WP_077806428.1, WP_077807126.1, WP_077805781.1, WP_077806888.1, WP_077806114.1, WP_077805805.1, WP_077807351.1, WP_077806904.1, WP_077807474.1, WP_077806534.1, WP_077807472.1, WP_077807788.1, WP_077807114.1, WP_077806790.1, WP_077806959.1, WP_077808129.1, WP_077808185.1, WP_077806525.1